Enterobactin biosynthesis in Pseudomonas taiwanensis

Class: Siderophore biosynthesis. Proteins placed by automatic annotation (unreviewed entries).

Member. Genes: ICN73_00490 (A0A7L9GFX7)
  apo-[peptidyl-carrier protein] + CoA = holo-[peptidyl-carrier protein] + adenosine 3',5'-bisphosphate + H(+) [RHEA:46228]
  apo-[aryl-carrier protein] + CoA = holo-[aryl-carrier protein] + adenosine 3',5'-bisphosphate + H(+) [RHEA:48404]
